One subsystem of AGORA2 Lachnospiraceae nov ERR2230057, a genome-scale metabolic model of Lachnospiraceae nov ERR2230057, version 2.01: 13 reactions.
Reactions are grouped by the subsystem they have in other AGORA2 strains.

1. Chorismate pyruvate lyase, EC 4.1.3.40
   chorismate → 4-hydroxybenzoate + Pyruvate  (cytoplasm)
   MetaNetX MNXR1161

2. Hydroxybenzoate octaprenyltransferase, EC 2.5.1.39
   4-hydroxybenzoate + all-trans-Octaprenyl diphosphate → 3-Octaprenyl-4-hydroxybenzoate + Diphosphate  (cytoplasm)
   MetaNetX MNXR55621

3. Octaprenyl-hydroxybenzoate decarboxylase, EC 4.1.1.-
   3-Octaprenyl-4-hydroxybenzoate + H+ → 2-Octaprenylphenol + CO2  (cytoplasm)
   MetaNetX MNXR3978

4. 2-Octaprenylphenol hydroxylase (anaerobic)
   2-Octaprenylphenol + 2 ATP + 3 H2O + NAD+ → 2-Octaprenyl-6-hydroxyphenol + 2 ADP + 3 H+ + NADH + 2 phosphate  (cytoplasm)
   MetaNetX MNXR3981

5. 2-octaprenyl-6-hydroxyphenol methylase, EC 2.1.1.222, 2.1.1.64
   2-Octaprenyl-6-hydroxyphenol + S-Adenosyl-L-methionine → 2-Octaprenyl-6-methoxyphenol + S-Adenosyl-L-homocysteine + H+  (cytoplasm)
   MetaNetX MNXR3953

6. 2-octaprenyl-6-methoxyphenol hydroxylase (anaerobic), EC 1.14.13.-
   2-Octaprenyl-6-methoxyphenol + 2 ATP + 3 H2O + NAD+ → 2-Octaprenyl-6-methoxy-1,4-benzoquinol + 2 ADP + 3 H+ + NADH + 2 phosphate  (cytoplasm)

7. 2-Octaprenyl-6-methoxy-benzoquinol methylase, EC 2.1.1.201
   2-Octaprenyl-6-methoxy-1,4-benzoquinol + S-Adenosyl-L-methionine → 2-Octaprenyl-3-methyl-6-methoxy- 1,4-benzoquinol + S-Adenosyl-L-homocysteine + H+  (cytoplasm)
   MetaNetX MNXR69584

8. 2-Octaprenyl-3-methyl-6-methoxy-1,4-benzoquinol hydroxylase (anaerobic), EC 1.14.13.-
   2-Octaprenyl-3-methyl-6-methoxy- 1,4-benzoquinol + 2 ATP + 3 H2O + NAD+ → 2-Octaprenyl-3-methyl-5-hydroxy-6-methoxy-1,4-benzoquinol + 2 ADP + 3 H+ + NADH + 2 phosphate  (cytoplasm)
   MetaNetX MNXR69587

9. 3-Dimethylubiquinonol 3-methyltransferase, EC 2.1.1.64
   2-Octaprenyl-3-methyl-5-hydroxy-6-methoxy-1,4-benzoquinol + S-Adenosyl-L-methionine → S-Adenosyl-L-homocysteine + H+ + Ubiquinol-8  (cytoplasm)
   MetaNetX MNXR1632

10. S-adenosylmethione:2-demthylmenaquinone methyltransferase (menaquinone 7), reversed, EC 2.1.1.163
   S-Adenosyl-L-homocysteine + H+ + Menaquinone 7 → 2-Demethylmenaquinone 7 + S-Adenosyl-L-methionine  (cytoplasm)
   MetaNetX MNXR81103

11. 1,4-dihydroxy-2-naphthoate polyprenyltransferase, EC 2.5.1.74
   2-Demethylmenaquinone 7 + CO2 + NADH + Diphosphate → 1,4-Dihydroxy-2-naphthoate + all-trans-Heptaprenyl diphosphate + NAD+  (cytoplasm)
   MetaNetX MNXR79883

12. 1,4-dihydroxy-2-naphthoate octaprenyltransferase, EC 2.5.1.74
   1,4-Dihydroxy-2-naphthoate + H+ + all-trans-Octaprenyl diphosphate → 2-Demethylmenaquinol 8 + CO2 + Diphosphate  (cytoplasm)
   MetaNetX MNXR55224

13. S-adenosylmethione:2-demthylmenaquinole methyltransferase (menaquinone 8), EC 2.1.1.163
   2-Demethylmenaquinol 8 + S-Adenosyl-L-methionine → S-Adenosyl-L-homocysteine + H+ + Menaquinol 8  (cytoplasm)
   MetaNetX MNXR710

Subsystem: Ubiquinone and other terpenoid-quinone biosynthesis